Gut microbiome atlas model msp_0834: Transport
Organism: unclassified Dialister (metagenomic species pangenome msp_0834)
146 reactions.
The model file names no subsystems; reactions are grouped by the subsystem or pathway that their identifiers have in BiGG, VMH, KEGG or MetaCyc, so a group may be only a fragment of its pathway.

1. t_Cl
   Cl- [boundary] <-> Cl- [cytosol]

2. t_Sulfate
   Sulfate [boundary] <-> Sulfate [cytosol]

3. t_Cu2+
   Cu2+ [boundary] <-> Cu2+ [cytosol]

4. t_Mg
   Mg [boundary] <-> Mg [cytosol]

5. t_Ca2+
   Ca2+ [boundary] <-> Ca2+ [cytosol]

6. t_NH3
   NH3 [boundary] <-> NH3 [cytosol]

7. t_H2O
   H2O [boundary] <-> H2O [cytosol]

8. t_Biomass
   Biomass [boundary] <-> Biomass [cytosol]

9. t_D-Lactate
   D-Lactate [boundary] <-> D-Lactate [cytosol]

10. t_Ethanol
   Ethanol [boundary] <-> Ethanol [cytosol]

11. t_Formate
   Formate [boundary] <-> Formate [cytosol]

12. t_H2
   H2 [boundary] <-> H2 [cytosol]

13. t_L-Lactate
   L-Lactate [boundary] <-> L-Lactate [cytosol]

14. t_Nitrite
   Nitrite [boundary] <-> Nitrite [cytosol]

15. t_Phosphate
   Phosphate [boundary] <-> Phosphate [cytosol]

16. t_Propionate
   Propionate [boundary] <-> Propionate [cytosol]

17. t_O2
   O2 [boundary] <-> O2 [cytosol]

18. t_D-Glucose
   D-Glucose [boundary] <-> D-Glucose [cytosol]

19. t_CO2
   CO2 [boundary] <-> CO2 [cytosol]

20. t_Acetate
   Acetate [boundary] <-> Acetate [cytosol]

21. t_Succinate
   Succinate [boundary] <-> Succinate [cytosol]

22. t_H2S
   H2S [boundary] <-> H2S [cytosol]

23. t_Fe2
   Fe2+ [boundary] <-> Fe2+ [cytosol]

24. t_fe3
   fe3 [boundary] <-> fe3 [cytosol]

25. t_Acetaldehyde
   Acetaldehyde [boundary] <-> Acetaldehyde [cytosol]

26. t_Adenosine
   Adenosine [boundary] <-> Adenosine [cytosol]

27. t_AMP
   AMP [boundary] <-> AMP [cytosol]

28. t_BIOT
   BIOT [boundary] <-> BIOT [cytosol]

29. t_Choline
   Choline [boundary] <-> Choline [cytosol]

30. t_Cytidine
   Cytidine [boundary] <-> Cytidine [cytosol]

31. t_Cytosine
   Cytosine [boundary] <-> Cytosine [cytosol]

32. t_DAlanine
   D-Alanine [boundary] <-> D-Alanine [cytosol]

33. t_Deoxycytidine
   Deoxycytidine [boundary] <-> Deoxycytidine [cytosol]

34. t_Deoxyguanosine
   Deoxyguanosine [boundary] <-> Deoxyguanosine [cytosol]

35. t_Deoxyinosine
   Deoxyinosine [boundary] <-> Deoxyinosine [cytosol]

36. t_Deoxyuridine
   Deoxyuridine [boundary] <-> Deoxyuridine [cytosol]

37. t_DRibose
   D-Ribose [boundary] <-> D-Ribose [cytosol]

38. t_Glycerol
   Glycerol [boundary] <-> Glycerol [cytosol]

39. t_GSH
   GSH [boundary] <-> GSH [cytosol]

40. t_Guanine
   Guanine [boundary] <-> Guanine [cytosol]

41. t_H2S2O3
   H2S2O3 [boundary] <-> H2S2O3 [cytosol]

42. t_Heme
   Heme [boundary] <-> Heme [cytosol]

43. t_Homocysteine
   Homocysteine [boundary] <-> Homocysteine [cytosol]

44. t_HYXN
   HYXN [boundary] <-> HYXN [cytosol]

45. t_Inosine
   Inosine [boundary] <-> Inosine [cytosol]

46. t_LACT
   LACT [boundary] <-> LACT [cytosol]

47. t_LAlanine
   L-Alanine [boundary] <-> L-Alanine [cytosol]

48. t_LArginine
   L-Arginine [boundary] <-> L-Arginine [cytosol]

49. t_LAsparagine
   L-Asparagine [boundary] <-> L-Asparagine [cytosol]

50. t_LAspartate
   L-Aspartate [boundary] <-> L-Aspartate [cytosol]

51. t_LCysteine
   L-Cysteine [boundary] <-> L-Cysteine [cytosol]

52. t_LGlutamate
   L-Glutamate [boundary] <-> L-Glutamate [cytosol]

53. t_LGlutamine
   L-Glutamine [boundary] <-> L-Glutamine [cytosol]

54. t_LHistidine
   L-Histidine [boundary] <-> L-Histidine [cytosol]

55. t_LInositol
   L-Inositol [boundary] <-> L-Inositol [cytosol]

56. t_LIsoleucine
   L-Isoleucine [boundary] <-> L-Isoleucine [cytosol]

57. t_LLeucine
   L-Leucine [boundary] <-> L-Leucine [cytosol]

58. t_LLysine
   L-Lysine [boundary] <-> L-Lysine [cytosol]

59. t_LMethionine
   L-Methionine [boundary] <-> L-Methionine [cytosol]

60. t_LPhenylalanine
   L-Phenylalanine [boundary] <-> L-Phenylalanine [cytosol]

61. t_LThreonine
   L-Threonine [boundary] <-> L-Threonine [cytosol]

62. t_LTryptophan
   L-Tryptophan [boundary] <-> L-Tryptophan [cytosol]

63. t_LTyrosine
   L-Tyrosine [boundary] <-> L-Tyrosine [cytosol]

64. t_LValine
   L-Valine [boundary] <-> L-Valine [cytosol]

65. t_Maltose
   Maltose [boundary] <-> Maltose [cytosol]

66. t_Niacin
   Niacin [boundary] <-> Niacin [cytosol]

67. t_Ornithine
   Ornithine [boundary] <-> Ornithine [cytosol]

68. t_PPi
   PPi [boundary] <-> PPi [cytosol]

69. t_Pyridoxol
   Pyridoxol [boundary] <-> Pyridoxol [cytosol]

70. t_XAN
   XAN [boundary] <-> XAN [cytosol]

71. t_5Deoxyadenosine
   5'-Deoxyadenosine [boundary] <-> 5'-Deoxyadenosine [cytosol]

72. t_Acetoacetate
   Acetoacetate [boundary] <-> Acetoacetate [cytosol]

73. t_BET
   BET [boundary] <-> BET [cytosol]

74. t_Calomide
   Calomide [boundary] <-> Calomide [cytosol]

75. t_Cbl
   Cbl [boundary] <-> Cbl [cytosol]

76. t_CysGly
   Cys-Gly [boundary] <-> Cys-Gly [cytosol]

77. t_Glycine
   Glycine [boundary] <-> Glycine [cytosol]

78. t_Glycolaldehyde
   Glycolaldehyde [boundary] <-> Glycolaldehyde [cytosol]

79. t_LProline
   L-Proline [boundary] <-> L-Proline [cytosol]

80. t_Methanol
   Methanol [boundary] <-> Methanol [cytosol]

81. t_NAcetylDglucosamine
   N-Acetyl-D-glucosamine [boundary] <-> N-Acetyl-D-glucosamine [cytosol]

82. t_PM
   PM [boundary] <-> PM [cytosol]

83. t_Putrescine
   Putrescine [boundary] <-> Putrescine [cytosol]

84. t_Pyridoxal
   Pyridoxal [boundary] <-> Pyridoxal [cytosol]

85. t_Riboflavin
   Riboflavin [boundary] <-> Riboflavin [cytosol]

86. t_Sorbitol
   Sorbitol [boundary] <-> Sorbitol [cytosol]

87. t_Spermidine
   Spermidine [boundary] <-> Spermidine [cytosol]

88. t_Sucrose
   Sucrose [boundary] <-> Sucrose [cytosol]

89. t_Thiamin
   Thiamin [boundary] <-> Thiamin [cytosol]

90. t_Thymidine
   Thymidine [boundary] <-> Thymidine [cytosol]

91. t_Thyminose
   Thyminose [boundary] <-> Thyminose [cytosol]

92. t_Uracil
   Uracil [boundary] <-> Uracil [cytosol]

93. t_Uridine
   Uridine [boundary] <-> Uridine [cytosol]

94. t_Mn2+
   Mn2+ [boundary] <-> Mn2+ [cytosol]

95. t_Formaldehyde
   Formaldehyde [boundary] <-> Formaldehyde [cytosol]

96. t_Fumarate
   Fumarate [boundary] <-> Fumarate [cytosol]

97. t_Oxidized glutathione
   Oxidized glutathione [boundary] <-> Oxidized glutathione [cytosol]

98. t_Adenine
   Adenine [boundary] <-> Adenine [cytosol]

99. t_Nicotinamide
   Nicotinamide [boundary] <-> Nicotinamide [cytosol]

100. t_Co2+
   Co2+ [boundary] <-> Co2+ [cytosol]

101. t_D-Glutamate
   D-Glutamate [boundary] <-> D-Glutamate [cytosol]

102. t_Nitrate
   Nitrate [boundary] <-> Nitrate [cytosol]

103. t_Chorismate
   Chorismate [boundary] <-> Chorismate [cytosol]

104. t_Folate
   Folate [boundary] <-> Folate [cytosol]

105. t_N-Acetyl-D-mannosamine
   N-Acetyl-D-mannosamine [boundary] <-> N-Acetyl-D-mannosamine [cytosol]

106. t_Siroheme
   Siroheme [boundary] <-> Siroheme [cytosol]

107. t_Pimelate
   Pimelate [boundary] <-> Pimelate [cytosol]

108. t_Menaquinone 7
   Menaquinone 7 [boundary] <-> Menaquinone 7 [cytosol]

109. NADH dehydrogenase (menaquinone-7 & 4 protons), EC 1.6.5.3
   NADH [cytosol] + 5 H+ [cytosol] + Menaquinone 7 [cytosol] -> NAD [cytosol] + mql7 [cytosol] + 4 H+ [extracellularC]

110. NADH dehydrogenase (Menaquinone 7 & 2 protons)
   NADH [cytosol] + 3 H+ [cytosol] + Menaquinone 7 [cytosol] -> NAD [cytosol] + mql7 [cytosol] + 2 H+ [extracellularC]

111. t_2-Demethylmenaquinone 8
   2-Demethylmenaquinone 8 [boundary] <-> 2-Demethylmenaquinone 8 [cytosol]

112. NADH dehydrogenase (demethylmenaquinone-8 & 3 protons) (periplasm), EC 1.6.5.3
   NADH [cytosol] + 2-Demethylmenaquinone 8 [cytosol] + H+ [extracellularC] -> NAD [cytosol] + 2-Demethylmenaquinol 8 [cytosol]

113. NADH dehydrogenase (demethylmenaquinone-8 & 2.8 protons), EC 1.6.5.3
   NADH [cytosol] + 3.8 H+ [cytosol] + 2-Demethylmenaquinone 8 [cytosol] -> NAD [cytosol] + 2-Demethylmenaquinol 8 [cytosol] + 2.8 H+ [extracellularC]

114. t_Menaquinone 8
   Menaquinone 8 [boundary] <-> Menaquinone 8 [cytosol]

115. NADH dehydrogenase (menaquinone-8 & 3 protons) (periplasm), EC 1.6.5.3
   NADH [cytosol] + 4 H+ [cytosol] + Menaquinone 8 [cytosol] -> NAD [cytosol] + Menaquinol 8 [cytosol] + 3 H+ [extracellularC]

116. NADH dehydrogenase (menaquinone-8 & 2 protons), EC 1.6.5.3
   NADH [cytosol] + 3 H+ [cytosol] + Menaquinone 8 [cytosol] -> NAD [cytosol] + Menaquinol 8 [cytosol] + 2 H+ [extracellularC]

117. t_Ubiquinone-8
   Ubiquinone-8 [boundary] <-> Ubiquinone-8 [cytosol]

118. t_2-Oxobutyrate
   2-Oxobutyrate [boundary] <-> 2-Oxobutyrate [cytosol]

119. t_3MOP
   3MOP [boundary] <-> 3MOP [cytosol]

120. t_ABEE
   ABEE [boundary] <-> ABEE [cytosol]

121. t_Glycerol-3-phosphate
   Glycerol-3-phosphate [boundary] <-> Glycerol-3-phosphate [cytosol]

122. t_H+
   H+ [boundary] <-> H+ [cytosol]

123. t_indol
   indol [boundary] <-> indol [cytosol]

124. t_Nicotinamide ribonucleotide
   Nicotinamide ribonucleotide [boundary] <-> Nicotinamide ribonucleotide [cytosol]

125. t_PAN
   PAN [boundary] <-> PAN [cytosol]

126. t_Pyridoxal phosphate
   Pyridoxal phosphate [boundary] <-> Pyridoxal phosphate [cytosol]

127. t_Zn2+
   Zn2+ [boundary] <-> Zn2+ [cytosol]

128. t_1,2-Diacyl-sn-glycerol dioctadecanoyl
   1,2-Diacyl-sn-glycerol dioctadecanoyl [boundary] <-> 1,2-Diacyl-sn-glycerol dioctadecanoyl [cytosol]

129. t_meso-2,6-Diaminopimelate
   meso-2,6-Diaminopimelate [boundary] <-> meso-2,6-Diaminopimelate [cytosol]

130. t_L-Serine
   L-Serine [boundary] <-> L-Serine [cytosol]

131. t_D-Fructose
   D-Fructose [boundary] <-> D-Fructose [cytosol]

132. t_D-Mannose
   D-Mannose [boundary] <-> D-Mannose [cytosol]

133. t_octanoate
   octanoate [boundary] <-> octanoate [cytosol]

134. t_Melibiose
   Melibiose [boundary] <-> Melibiose [cytosol]

135. t_Amylose
   Amylose [boundary] <-> Amylose [cytosol]

136. t_Raffinose_Melitose
   Melitose [boundary] <-> Melitose [cytosol]

137. t_Isovaleric_acid
   Isovaleric acid [boundary] <-> Isovaleric acid [cytosol]

138. t_H2O2
   H2O2 [boundary] <-> H2O2 [cytosol]

139. t_Nitric_oxide
   NO [boundary] <-> NO [cytosol]

140. NADH dehydrogenase (ubiquinone-8 & 3 protons) (periplasm), EC 1.6.5.3
   NADH [cytosol] + 4 H+ [cytosol] + Ubiquinone-8 [cytosol] -> NAD [cytosol] + Ubiquinol-8 [cytosol] + 3 H+ [extracellularC]

141. NADH:ubiquinone oxidoreductase, EC 1.6.5.3, 1.6.99.3
   QH2 [cytosol] -> Q [cytosol] + 2 H+ [extracellularC]

142. NADH dehydrogenase (ubiquinone-8 & 4 protons), EC 1.6.5.3
   NADH [cytosol] + 5 H+ [cytosol] + Ubiquinone-8 [cytosol] -> NAD [cytosol] + Ubiquinol-8 [cytosol] + 4 H+ [extracellularC]

143. NADH dehydrogenase (methylmenaquinone-7 & 4 protons), EC 1.6.5.3
   NADH [cytosol] + 5 H+ [cytosol] + methylmenaquinone 7 [cytosol] -> NAD [cytosol] + methymenaquinol 7 [cytosol] + 4 H+ [extracellularC]

144. NADH dehydrogenase (ubiquinone-8 & 3.5 protons), EC 1.6.5.3
   NADH [cytosol] + 4.5 H+ [cytosol] + Ubiquinone-8 [cytosol] -> NAD [cytosol] + Ubiquinol-8 [cytosol] + 3.5 H+ [extracellularC]

145. t_Sulfite
   Sulfite [boundary] <-> Sulfite [cytosol]

146. t_Nitrogen
   N2 [boundary] <-> N2 [cytosol]